Type II secretion/Type IV pili in Laribacter hongkongensis HLHK9

Genome GCF_000021025.1 (Betaproteobacteria); 8 of 27 orthologous groups present.

- GspD, Type II/type III secretion systems/type IV pilus secretin GspD/PulD/PilQ/YscC/InvG/EscC/HrcC,GspD/ SctC family (COG1450): LHK_RS04985 (WP_012696539.1, 616 aa)
- GspE, Type II secretion system/type IV pilus assembly ATPase GspE/PulE/PilB (COG2804): LHK_RS04975 (WP_012696537.1, 564 aa)
- GspF, Type II secretion system/type IV pilus membrane platform protein GspF/PulF/PilC (COG1459): LHK_RS04970 (WP_012696536.1, 401 aa)
- GspO, Type II secretion system/type IV prepilin peptidase GspO/PulO/PilD (COG1989): LHK_RS03155 (WP_012696148.1, 267 aa)
- GspO, Type II secretion system/type IV prepilin peptidase GspO/PulO/PilD (COG2165): LHK_RS03080 (WP_012696133.1, 232 aa), LHK_RS10965 (WP_012697878.1, 183 aa)
- FimV, Type IV pilus assembly protein FimV (COG3170): LHK_RS05795 (WP_012696724.1, 592 aa), LHK_RS13530 (WP_012698396.1, 127 aa)
- PilE, Type IV pilus minor pilin/pseudopilin PilE (COG4968): LHK_RS15155 (WP_052292536.1, 124 aa)
- PilT, Type IV pilus retraction ATPase PilT/PilU (COG2805): LHK_RS00150 (WP_012695523.1, 347 aa)
Not found in this genome: EpsS (COG6003), FimT (COG4970), GspC (COG3031), GspL (COG4972), GspM (COG3166), GspN (COG6001), GspS (COG6002), ComE (COG4796), PulJ (COG4795), PilO (COG3167), PilA (COG4969), PilF (COG3063), PilJ (COG6004), PilV (COG4967), PilW (COG4966), PilX (COG4726), PilY1 (COG3419), PilX2 (COG6006), PilY2 (COG6005)
